Proline biosynthesis in Propioniciclava coleopterorum HDW11

Genome GCF_011393335.1 (Actinomycetota); 3 of 4 orthologous groups present.

- ProB, Glutamate 5-kinase (COG0263; EC 2.7.2.11): G7070_RS00915 (WP_206079872.1, 376 aa)
- ProA, Gamma-glutamyl phosphate reductase (COG0014; EC 1.2.1.41): G7070_RS00910 (WP_166231139.1, 413 aa)
- ProC, Pyrroline-5-carboxylate reductase (COG0345; EC 1.5.1.2): G7070_RS05040 (WP_166232468.1, 268 aa)
Not found in this genome: OCDMu (COG2423)
